One subsystem of 9838 (GEMsforTrophicLevels), a genome-scale metabolic model of Camelus dromedarius: 49 reactions and 17 genes (part 1 of 2).

1. HMR_0010, EC 3.1.1.23
   1-acylglycerol-VLDL pool + H2O -> glycerol + fatty acid-VLDL pool  (cytosol)
   Genes: MGLL or ABHD12 or ABHD6

2. HMR_0011
   0.5 fatty acid-chylomicron pool + 0.5 fatty acid-VLDL pool -> fatty acid-uptake pool  (extracellular)

3. HMR_0012
   fatty acid-uptake pool -> 0.0001 (10Z)-heptadecenoic acid + 0.0001 (11Z,14Z)-eicosadienoic acid + 0.0001 (11Z,14Z,17Z)-eicosatrienoic acid + 0.0001 (13Z)-eicosenoic acid + 0.0001 (13Z)-octadecenoic acid + 0.0001 (13Z,16Z)-docosadienoic acid + 0.0001 (4Z,7Z,10Z,13Z,16Z)-DPA + 0.0001 (6Z,9Z)-octadecadienoic acid + 0.0001 (6Z,9Z,12Z,15Z,18Z)-TPA + 0.0001 (6Z,9Z,12Z,15Z,18Z,21Z)-THA + 0.0001 (7Z)-octadecenoic acid + 0.0001 (7Z)-tetradecenoic acid + 0.0001 (9E)-tetradecenoic acid + 0.0001 (9Z,12Z,15Z,18Z)-TTA + 0.0001 (9Z,12Z,15Z,18Z,21Z)-TPA + 0.0001 10,13,16,19-docosatetraenoic acid + 0.0001 10,13,16-docosatriynoic acid + 0.0001 12,15,18,21-tetracosatetraenoic acid + 0.0001 13,16,19-docosatrienoic acid + 0.0001 7-palmitoleic acid + 0.0001 8,11-eicosadienoic acid + 0.0001 9-eicosenoic acid + 0.0001 9-heptadecylenic acid + 0.0001 adrenic acid + 0.0082 arachidonate + 0.0001 behenic acid + 0.0001 cerotic acid + 0.0001 cis-cetoleic acid + 0.0001 cis-erucic acid + 0.0001 cis-gondoic acid + 0.0001 cis-vaccenic acid + 0.0041 DHA + 0.002 dihomo-gamma-linolenate + 0.0001 DPA + 0.0001 eicosanoate + 0.0001 elaidate + 0.001 EPA + 0.0001 gamma-linolenate + 0.0001 henicosanoic acid + 0.0001 lauric acid + 0.0001 lignocerate + 0.1535 linoleate + 0.0092 linolenate + 0.0001 margaric acid + 0.0001 mead acid + 0.0338 myristic acid + 0.0001 nervonic acid + 0.0001 nonadecylic acid + 0.3837 oleate + 0.0001 omega-3-arachidonic acid + 0.3015 palmitate + 0.0522 palmitolate + 0.0001 pentadecylic acid + 0.0001 physeteric acid + 0.046 stearate + 0.0001 stearidonic acid + 0.0001 tricosanoic acid + 0.0001 tridecylic acid + 0.0001 ximenic acid  (extracellular)

4. HMR_0013, EC 3.1.1.34
   HDL -> 20 cholesterol + 160 cholesterol-ester pool + HDL remnant  (extracellular)
   Genes: LPL

5. HMR_0014, EC 3.1.1.34
   LDL -> 680 cholesterol + 1515 cholesterol-ester pool + LDL remnant  (extracellular)
   Genes: LPL

6. HMR_0477
   2 bile-PC pool + PC-LD pool + PE-LD pool -> phospholipids extracellular pool  (extracellular)

7. HMR_0685
   fatty acid-LD-TG1 pool (liver tissue) -> 0.0001 (10Z)-heptadecenoic acid + 0.0001 (11Z,14Z)-eicosadienoic acid + 0.0001 (11Z,14Z,17Z)-eicosatrienoic acid + 0.0001 (13Z)-eicosenoic acid + 0.0001 (13Z)-octadecenoic acid + 0.0001 (13Z,16Z)-docosadienoic acid + 0.0001 (4Z,7Z,10Z,13Z,16Z)-DPA + 0.0001 (6Z,9Z)-octadecadienoic acid + 0.0001 (6Z,9Z,12Z,15Z,18Z)-TPA + 0.0001 (6Z,9Z,12Z,15Z,18Z,21Z)-THA + 0.0001 (7Z)-octadecenoic acid + 0.0001 (7Z)-tetradecenoic acid + 0.0001 (9E)-tetradecenoic acid + 0.0001 (9Z,12Z,15Z,18Z)-TTA + 0.0001 (9Z,12Z,15Z,18Z,21Z)-TPA + 0.0001 10,13,16,19-docosatetraenoic acid + 0.0001 10,13,16-docosatriynoic acid + 0.0001 12,15,18,21-tetracosatetraenoic acid + 0.0001 13,16,19-docosatrienoic acid + 0.0001 7-palmitoleic acid + 0.0001 8,11-eicosadienoic acid + 0.0001 9-eicosenoic acid + 0.0001 9-heptadecylenic acid + 0.0001 adrenic acid + 0.0024 arachidonate + 0.0001 behenic acid + 0.0001 cerotic acid + 0.0001 cis-cetoleic acid + 0.0001 cis-erucic acid + 0.0001 cis-gondoic acid + 0.0208 cis-vaccenic acid + 0.0005 DHA + 0.0013 dihomo-gamma-linolenate + 0.0017 DPA + 0.0001 eicosanoate + 0.0001 elaidate + 0.0013 EPA + 0.0048 gamma-linolenate + 0.0001 henicosanoic acid + 0.0001 lauric acid + 0.0001 lignocerate + 0.0741 linoleate + 0.0037 linolenate + 0.0001 margaric acid + 0.0001 mead acid + 0.0096 myristic acid + 0.0001 nervonic acid + 0.0001 nonadecylic acid + 0.122 oleate + 0.0001 omega-3-arachidonic acid + 0.64 palmitate + 0.0286 palmitolate + 0.0001 pentadecylic acid + 0.0001 physeteric acid + 0.082 stearate + 0.0028 stearidonic acid + 0.0001 tricosanoic acid + 0.0001 tridecylic acid + 0.0001 ximenic acid  (cytosol)
   Evidence: PMID 16137923

8. HMR_0688
   fatty acid-LD-PC pool (liver tissue) <-> 0.0005 (10Z)-heptadecenoic acid + 0.0005 (11Z,14Z)-eicosadienoic acid + 0.0005 (11Z,14Z,17Z)-eicosatrienoic acid + 0.0005 (13Z)-eicosenoic acid + 0.0005 (13Z)-octadecenoic acid + 0.0005 (13Z,16Z)-docosadienoic acid + 0.0039 (4Z,7Z,10Z,13Z,16Z)-DPA + 0.0005 (6Z,9Z)-octadecadienoic acid + 0.0005 (6Z,9Z,12Z,15Z,18Z)-TPA + 0.0005 (6Z,9Z,12Z,15Z,18Z,21Z)-THA + 0.0005 (7Z)-octadecenoic acid + 0.0005 (7Z)-tetradecenoic acid + 0.0005 (9E)-tetradecenoic acid + 0.0005 (9Z,12Z,15Z,18Z)-TTA + 0.0005 (9Z,12Z,15Z,18Z,21Z)-TPA + 0.0005 10,13,16,19-docosatetraenoic acid + 0.0005 10,13,16-docosatriynoic acid + 0.0005 12,15,18,21-tetracosatetraenoic acid + 0.0005 13,16,19-docosatrienoic acid + 0.0005 7-palmitoleic acid + 0.0005 8,11-eicosadienoic acid + 0.0005 9-eicosenoic acid + 0.0005 9-heptadecylenic acid + 0.0011 adrenic acid + 0.0709 arachidonate + 0.0005 behenic acid + 0.0005 cerotic acid + 0.0005 cis-cetoleic acid + 0.0005 cis-erucic acid + 0.0005 cis-gondoic acid + 0.0271 cis-vaccenic acid + 0.0252 DHA + 0.0228 dihomo-gamma-linolenate + 0.0056 DPA + 0.0005 eicosanoate + 0.0005 elaidate + 0.0109 EPA + 0.0036 gamma-linolenate + 0.0005 henicosanoic acid + 0.0005 lauric acid + 0.0005 lignocerate + 0.2479 linoleate + 0.0047 linolenate + 0.0005 margaric acid + 0.0005 mead acid + 0.0054 myristic acid + 0.0005 nervonic acid + 0.0005 nonadecylic acid + 0.1143 oleate + 0.0178 omega-3-arachidonic acid + 0.2781 palmitate + 0.0105 palmitolate + 0.0005 pentadecylic acid + 0.0005 physeteric acid + 0.1271 stearate + 0.0026 stearidonic acid + 0.0005 tricosanoic acid + 0.0005 tridecylic acid + 0.0005 ximenic acid  (cytosol)
   Evidence: PMID 16137923

9. HMR_0692
   fatty acid-LD-SM pool (liver tissue) <-> 0.002 (10Z)-heptadecenoic acid + 0.002 (11Z,14Z)-eicosadienoic acid + 0.002 (11Z,14Z,17Z)-eicosatrienoic acid + 0.002 (13Z)-eicosenoic acid + 0.002 (13Z)-octadecenoic acid + 0.002 (13Z,16Z)-docosadienoic acid + 0.002 (4Z,7Z,10Z,13Z,16Z)-DPA + 0.002 (6Z,9Z)-octadecadienoic acid + 0.002 (6Z,9Z,12Z,15Z,18Z)-TPA + 0.002 (6Z,9Z,12Z,15Z,18Z,21Z)-THA + 0.002 (7Z)-octadecenoic acid + 0.002 (7Z)-tetradecenoic acid + 0.002 (9E)-tetradecenoic acid + 0.002 (9Z,12Z,15Z,18Z)-TTA + 0.002 (9Z,12Z,15Z,18Z,21Z)-TPA + 0.002 10,13,16,19-docosatetraenoic acid + 0.002 10,13,16-docosatriynoic acid + 0.002 12,15,18,21-tetracosatetraenoic acid + 0.002 13,16,19-docosatrienoic acid + 0.002 7-palmitoleic acid + 0.002 8,11-eicosadienoic acid + 0.002 9-eicosenoic acid + 0.002 9-heptadecylenic acid + 0.002 adrenic acid + 0.0136 arachidonate + 0.002 behenic acid + 0.002 cerotic acid + 0.002 cis-cetoleic acid + 0.002 cis-erucic acid + 0.002 cis-gondoic acid + 0.0453 cis-vaccenic acid + 0.003 DHA + 0.002 dihomo-gamma-linolenate + 0.002 DPA + 0.002 eicosanoate + 0.002 elaidate + 0.0068 EPA + 0.002 gamma-linolenate + 0.002 henicosanoic acid + 0.002 lauric acid + 0.002 lignocerate + 0.025 linoleate + 0.0075 linolenate + 0.002 margaric acid + 0.002 mead acid + 0.011 myristic acid + 0.002 nervonic acid + 0.002 nonadecylic acid + 0.061 oleate + 0.002 omega-3-arachidonic acid + 0.557 palmitate + 0.0358 palmitolate + 0.002 pentadecylic acid + 0.002 physeteric acid + 0.138 stearate + 0.002 stearidonic acid + 0.002 tricosanoic acid + 0.002 tridecylic acid + 0.002 ximenic acid  (cytosol)
   Evidence: PMID 16137923

10. Fatty acid pool formation and breakdown
   fatty acid pool <-> 0.0004 (10Z)-heptadecenoic acid + 0.0004 (11Z,14Z)-eicosadienoic acid + 0.0004 (11Z,14Z,17Z)-eicosatrienoic acid + 0.0004 (13Z)-eicosenoic acid + 0.0004 (13Z)-octadecenoic acid + 0.0004 (13Z,16Z)-docosadienoic acid + 0.0038 (4Z,7Z,10Z,13Z,16Z)-DPA + 0.0004 (6Z,9Z)-octadecadienoic acid + 0.0004 (6Z,9Z,12Z,15Z,18Z)-TPA + 0.0004 (6Z,9Z,12Z,15Z,18Z,21Z)-THA + 0.0004 (7Z)-octadecenoic acid + 0.0004 (7Z)-tetradecenoic acid + 0.0004 (9E)-tetradecenoic acid + 0.0004 (9Z,12Z,15Z,18Z)-TTA + 0.0004 (9Z,12Z,15Z,18Z,21Z)-TPA + 0.0004 10,13,16,19-docosatetraenoic acid + 0.0004 10,13,16-docosatriynoic acid + 0.0004 12,15,18,21-tetracosatetraenoic acid + 0.0004 13,16,19-docosatrienoic acid + 0.0004 7-palmitoleic acid + 0.0004 8,11-eicosadienoic acid + 0.0004 9-eicosenoic acid + 0.0004 9-heptadecylenic acid + 0.0014 adrenic acid + 0.1083 arachidonate + 0.0004 behenic acid + 0.0004 cerotic acid + 0.0004 cis-cetoleic acid + 0.0004 cis-erucic acid + 0.0004 cis-gondoic acid + 0.025 cis-vaccenic acid + 0.0278 DHA + 0.0215 dihomo-gamma-linolenate + 0.0059 DPA + 0.0004 eicosanoate + 0.0004 elaidate + 0.0116 EPA + 0.0029 gamma-linolenate + 0.0004 henicosanoic acid + 0.0004 lauric acid + 0.0004 lignocerate + 0.1915 linoleate + 0.0084 linolenate + 0.0004 margaric acid + 0.0004 mead acid + 0.0133 myristic acid + 0.0004 nervonic acid + 0.0004 nonadecylic acid + 0.1545 oleate + 0.0115 omega-3-arachidonic acid + 0.222 palmitate + 0.0219 palmitolate + 0.0004 pentadecylic acid + 0.0004 physeteric acid + 0.1498 stearate + 0.0025 stearidonic acid + 0.0004 tricosanoic acid + 0.0004 tridecylic acid + 0.0004 ximenic acid  (cytosol)

11. HMR_0686
   fatty acid-LD-TG2 pool (liver tissue) -> 0.0001 (10Z)-heptadecenoic acid + 0.0001 (11Z,14Z)-eicosadienoic acid + 0.0001 (11Z,14Z,17Z)-eicosatrienoic acid + 0.0001 (13Z)-eicosenoic acid + 0.0001 (13Z)-octadecenoic acid + 0.0001 (13Z,16Z)-docosadienoic acid + 0.0016 (4Z,7Z,10Z,13Z,16Z)-DPA + 0.0001 (6Z,9Z)-octadecadienoic acid + 0.0001 (6Z,9Z,12Z,15Z,18Z)-TPA + 0.0001 (6Z,9Z,12Z,15Z,18Z,21Z)-THA + 0.0001 (7Z)-octadecenoic acid + 0.0001 (7Z)-tetradecenoic acid + 0.0001 (9E)-tetradecenoic acid + 0.0001 (9Z,12Z,15Z,18Z)-TTA + 0.0001 (9Z,12Z,15Z,18Z,21Z)-TPA + 0.0001 10,13,16,19-docosatetraenoic acid + 0.0001 10,13,16-docosatriynoic acid + 0.0001 12,15,18,21-tetracosatetraenoic acid + 0.0001 13,16,19-docosatrienoic acid + 0.0001 7-palmitoleic acid + 0.0001 8,11-eicosadienoic acid + 0.0001 9-eicosenoic acid + 0.0001 9-heptadecylenic acid + 0.0032 adrenic acid + 0.0521 arachidonate + 0.0001 behenic acid + 0.0001 cerotic acid + 0.0001 cis-cetoleic acid + 0.0001 cis-erucic acid + 0.0001 cis-gondoic acid + 0.0217 cis-vaccenic acid + 0.0081 DHA + 0.0023 dihomo-gamma-linolenate + 0.0018 DPA + 0.0001 eicosanoate + 0.0001 elaidate + 0.0003 EPA + 0.003 gamma-linolenate + 0.0001 henicosanoic acid + 0.0001 lauric acid + 0.0001 lignocerate + 0.281 linoleate + 0.0119 linolenate + 0.0001 margaric acid + 0.0001 mead acid + 0.0024 myristic acid + 0.0001 nervonic acid + 0.0001 nonadecylic acid + 0.4226 oleate + 0.0001 omega-3-arachidonic acid + 0.12 palmitate + 0.0229 palmitolate + 0.0001 pentadecylic acid + 0.0001 physeteric acid + 0.0384 stearate + 0.0025 stearidonic acid + 0.0001 tricosanoic acid + 0.0001 tridecylic acid + 0.0001 ximenic acid  (cytosol)
   Evidence: PMID 16137923

12. HMR_0687
   fatty acid-LD-TG3 pool (liver tissue) -> 0.0001 (10Z)-heptadecenoic acid + 0.0001 (11Z,14Z)-eicosadienoic acid + 0.0001 (11Z,14Z,17Z)-eicosatrienoic acid + 0.0001 (13Z)-eicosenoic acid + 0.0001 (13Z)-octadecenoic acid + 0.0001 (13Z,16Z)-docosadienoic acid + 0.0011 (4Z,7Z,10Z,13Z,16Z)-DPA + 0.0001 (6Z,9Z)-octadecadienoic acid + 0.0001 (6Z,9Z,12Z,15Z,18Z)-TPA + 0.0001 (6Z,9Z,12Z,15Z,18Z,21Z)-THA + 0.0001 (7Z)-octadecenoic acid + 0.0001 (7Z)-tetradecenoic acid + 0.0001 (9E)-tetradecenoic acid + 0.0001 (9Z,12Z,15Z,18Z)-TTA + 0.0001 (9Z,12Z,15Z,18Z,21Z)-TPA + 0.0001 10,13,16,19-docosatetraenoic acid + 0.0001 10,13,16-docosatriynoic acid + 0.0001 12,15,18,21-tetracosatetraenoic acid + 0.0001 13,16,19-docosatrienoic acid + 0.0001 7-palmitoleic acid + 0.0001 8,11-eicosadienoic acid + 0.0001 9-eicosenoic acid + 0.0001 9-heptadecylenic acid + 0.0022 adrenic acid + 0.0264 arachidonate + 0.0001 behenic acid + 0.0001 cerotic acid + 0.0001 cis-cetoleic acid + 0.0001 cis-erucic acid + 0.0001 cis-gondoic acid + 0.0194 cis-vaccenic acid + 0.0221 DHA + 0.0141 dihomo-gamma-linolenate + 0.0038 DPA + 0.0001 eicosanoate + 0.0001 elaidate + 0.0035 EPA + 0.0081 gamma-linolenate + 0.0001 henicosanoic acid + 0.0001 lauric acid + 0.0001 lignocerate + 0.278 linoleate + 0.0023 linolenate + 0.0001 margaric acid + 0.0001 mead acid + 0.003 myristic acid + 0.0001 nervonic acid + 0.0001 nonadecylic acid + 0.4519 oleate + 0.0001 omega-3-arachidonic acid + 0.0849 palmitate + 0.014 palmitolate + 0.0001 pentadecylic acid + 0.0001 physeteric acid + 0.0584 stearate + 0.0026 stearidonic acid + 0.0001 tricosanoic acid + 0.0001 tridecylic acid + 0.0001 ximenic acid  (cytosol)
   Evidence: PMID 16137923

13. HMR_0689
   fatty acid-LD-PE pool (liver tissue) -> 0.0005 (10Z)-heptadecenoic acid + 0.0005 (11Z,14Z)-eicosadienoic acid + 0.0005 (11Z,14Z,17Z)-eicosatrienoic acid + 0.0005 (13Z)-eicosenoic acid + 0.0005 (13Z)-octadecenoic acid + 0.0005 (13Z,16Z)-docosadienoic acid + 0.0052 (4Z,7Z,10Z,13Z,16Z)-DPA + 0.0005 (6Z,9Z)-octadecadienoic acid + 0.0005 (6Z,9Z,12Z,15Z,18Z)-TPA + 0.0005 (6Z,9Z,12Z,15Z,18Z,21Z)-THA + 0.0005 (7Z)-octadecenoic acid + 0.0005 (7Z)-tetradecenoic acid + 0.0005 (9E)-tetradecenoic acid + 0.0005 (9Z,12Z,15Z,18Z)-TTA + 0.0005 (9Z,12Z,15Z,18Z,21Z)-TPA + 0.0005 10,13,16,19-docosatetraenoic acid + 0.0005 10,13,16-docosatriynoic acid + 0.0005 12,15,18,21-tetracosatetraenoic acid + 0.0005 13,16,19-docosatrienoic acid + 0.0005 7-palmitoleic acid + 0.0005 8,11-eicosadienoic acid + 0.0005 9-eicosenoic acid + 0.0005 9-heptadecylenic acid + 0.0007 adrenic acid + 0.2125 arachidonate + 0.0005 behenic acid + 0.0005 cerotic acid + 0.0005 cis-cetoleic acid + 0.0005 cis-erucic acid + 0.0005 cis-gondoic acid + 0.0285 cis-vaccenic acid + 0.0459 DHA + 0.0411 dihomo-gamma-linolenate + 0.0067 DPA + 0.0005 eicosanoate + 0.0005 elaidate + 0.0221 EPA + 0.0011 gamma-linolenate + 0.0005 henicosanoic acid + 0.0005 lauric acid + 0.0005 lignocerate + 0.1312 linoleate + 0.0166 linolenate + 0.0005 margaric acid + 0.0005 mead acid + 0.0319 myristic acid + 0.0005 nervonic acid + 0.0005 nonadecylic acid + 0.0619 oleate + 0.0163 omega-3-arachidonic acid + 0.1243 palmitate + 0.0327 palmitolate + 0.0005 pentadecylic acid + 0.0005 physeteric acid + 0.1983 stearate + 0.0025 stearidonic acid + 0.0005 tricosanoic acid + 0.0005 tridecylic acid + 0.0005 ximenic acid  (cytosol)
   Evidence: PMID 16137923

14. HMR_0690
   fatty acid-LD-PS pool (liver tissue) -> 0.0005 (10Z)-heptadecenoic acid + 0.0005 (11Z,14Z)-eicosadienoic acid + 0.0005 (11Z,14Z,17Z)-eicosatrienoic acid + 0.0005 (13Z)-eicosenoic acid + 0.0005 (13Z)-octadecenoic acid + 0.0005 (13Z,16Z)-docosadienoic acid + 0.0055 (4Z,7Z,10Z,13Z,16Z)-DPA + 0.0005 (6Z,9Z)-octadecadienoic acid + 0.0005 (6Z,9Z,12Z,15Z,18Z)-TPA + 0.0005 (6Z,9Z,12Z,15Z,18Z,21Z)-THA + 0.0005 (7Z)-octadecenoic acid + 0.0005 (7Z)-tetradecenoic acid + 0.0005 (9E)-tetradecenoic acid + 0.0005 (9Z,12Z,15Z,18Z)-TTA + 0.0005 (9Z,12Z,15Z,18Z,21Z)-TPA + 0.0005 10,13,16,19-docosatetraenoic acid + 0.0005 10,13,16-docosatriynoic acid + 0.0005 12,15,18,21-tetracosatetraenoic acid + 0.0005 13,16,19-docosatrienoic acid + 0.0005 7-palmitoleic acid + 0.0005 8,11-eicosadienoic acid + 0.0005 9-eicosenoic acid + 0.0005 9-heptadecylenic acid + 0.0043 adrenic acid + 0.2005 arachidonate + 0.0005 behenic acid + 0.0005 cerotic acid + 0.0005 cis-cetoleic acid + 0.0005 cis-erucic acid + 0.0005 cis-gondoic acid + 0.0131 cis-vaccenic acid + 0.0931 DHA + 0.0089 dihomo-gamma-linolenate + 0.0329 DPA + 0.0005 eicosanoate + 0.0005 elaidate + 0.0286 EPA + 0.0011 gamma-linolenate + 0.0005 henicosanoic acid + 0.0005 lauric acid + 0.0005 lignocerate + 0.0177 linoleate + 0.0035 linolenate + 0.0005 margaric acid + 0.0005 mead acid + 0.0055 myristic acid + 0.0005 nervonic acid + 0.0005 nonadecylic acid + 0.0323 oleate + 0.0174 omega-3-arachidonic acid + 0.0337 palmitate + 0.0058 palmitolate + 0.0005 pentadecylic acid + 0.0005 physeteric acid + 0.4731 stearate + 0.0025 stearidonic acid + 0.0005 tricosanoic acid + 0.0005 tridecylic acid + 0.0005 ximenic acid  (cytosol)
   Evidence: PMID 16137923

15. HMR_0691
   fatty acid-LD-PI pool (liver tissue) -> 0.0005 (10Z)-heptadecenoic acid + 0.0005 (11Z,14Z)-eicosadienoic acid + 0.0005 (11Z,14Z,17Z)-eicosatrienoic acid + 0.0005 (13Z)-eicosenoic acid + 0.0005 (13Z)-octadecenoic acid + 0.0005 (13Z,16Z)-docosadienoic acid + 0.0124 (4Z,7Z,10Z,13Z,16Z)-DPA + 0.0005 (6Z,9Z)-octadecadienoic acid + 0.0005 (6Z,9Z,12Z,15Z,18Z)-TPA + 0.0005 (6Z,9Z,12Z,15Z,18Z,21Z)-THA + 0.0005 (7Z)-octadecenoic acid + 0.0005 (7Z)-tetradecenoic acid + 0.0005 (9E)-tetradecenoic acid + 0.0005 (9Z,12Z,15Z,18Z)-TTA + 0.0005 (9Z,12Z,15Z,18Z,21Z)-TPA + 0.0005 10,13,16,19-docosatetraenoic acid + 0.0005 10,13,16-docosatriynoic acid + 0.0005 12,15,18,21-tetracosatetraenoic acid + 0.0005 13,16,19-docosatrienoic acid + 0.0005 7-palmitoleic acid + 0.0005 8,11-eicosadienoic acid + 0.0005 9-eicosenoic acid + 0.0005 9-heptadecylenic acid + 0.0031 adrenic acid + 0.2118 arachidonate + 0.0005 behenic acid + 0.0005 cerotic acid + 0.0005 cis-cetoleic acid + 0.0005 cis-erucic acid + 0.0005 cis-gondoic acid + 0.0266 cis-vaccenic acid + 0.0269 DHA + 0.0228 dihomo-gamma-linolenate + 0.0101 DPA + 0.0005 eicosanoate + 0.0005 elaidate + 0.0043 EPA + 0.0012 gamma-linolenate + 0.0005 henicosanoic acid + 0.0005 lauric acid + 0.0005 lignocerate + 0.0678 linoleate + 0.0019 linolenate + 0.0005 margaric acid + 0.0005 mead acid + 0.0056 myristic acid + 0.0005 nervonic acid + 0.0005 nonadecylic acid + 0.136 oleate + 0.0179 omega-3-arachidonic acid + 0.0678 palmitate + 0.0053 palmitolate + 0.0005 pentadecylic acid + 0.0005 physeteric acid + 0.3553 stearate + 0.0027 stearidonic acid + 0.0005 tricosanoic acid + 0.0005 tridecylic acid + 0.0005 ximenic acid  (cytosol)
   Evidence: PMID 16137923

16. HMR_1185
   4(R)-hydroxy-dodec-(6Z)-enoate + CoA -> (2E)-dodecenoyl-CoA + H+ + O2  (mitochondria)

17. HMR_1227
   4(S)-hydroxy-dodec-(6Z)-enoate + CoA -> (2E)-dodecenoyl-CoA + H+ + O2  (mitochondria)

18. HMR_5233
   HDL remnant -> 2 apoA1 + 30 H+ + 90 PC-LD pool + 25 PE-LD pool + 30 PS-LD pool + 75 SM pool  (lysosome)

19. HMR_5234
   2 apoA1 + 20 cholesterol + 160 cholesterol-ester pool + 30 H+ + 90 PC-LD pool + 25 PE-LD pool + 30 PS-LD pool + 75 SM pool -> HDL  (endoplasmic reticulum)

20. HMR_5238
   LDL remnant -> 25 2-lysolecithin pool + apoB100 + 110 CDP-diacylglycerol-LD-PI pool + 220 H+ + 425 PC-LD pool + 30 PE-LD pool + 160 SM pool  (lysosome)

21. HMR_5239
   25 2-lysolecithin pool + apoB100 + 110 CDP-diacylglycerol-LD-PI pool + 680 cholesterol + 1515 cholesterol-ester pool + 220 H+ + 425 PC-LD pool + 30 PE-LD pool + 160 SM pool -> LDL  (endoplasmic reticulum)

22. HMR_5243
   VLDL remnant -> 165 2-lysolecithin pool + apoB100 + 7 apoE + 500 cholesterol + 1645 cholesterol-ester pool + H+ + 2165 PC-LD pool + 185 PE-LD pool + PI pool + 755 SM pool  (lysosome)

23. cholesterol-ester pool formation and breakdown
   cholesterol-ester pool <-> 0.0004 cholesterol-ester-10,13,16,19-docosa + 0.0004 cholesterol-ester-10,13,16-docosa + 0.0004 cholesterol-ester-10-hepta + 0.0004 cholesterol-ester-11,14,17-eico + 0.0004 cholesterol-ester-11,14-eicosa + 0.0004 cholesterol-ester-11-docose + 0.0004 cholesterol-ester-11-eico + 0.0004 cholesterol-ester-12,15,18,21-tetracosa + 0.0004 cholesterol-ester-13,16,19-doco + 0.0004 cholesterol-ester-13,16-docosa + 0.0004 cholesterol-ester-13-docose + 0.0004 cholesterol-ester-13-eicose + 0.0004 cholesterol-ester-13-octade + 0.0004 cholesterol-ester-15-tetra + 0.0278 cholesterol-ester-4,7,10,13,16,19-doco + 0.0038 cholesterol-ester-4,7,10,13,16-docosa + 0.0116 cholesterol-ester-5,8,11,14,17-eico + 0.0004 cholesterol-ester-5,8,11-eico + 0.0004 cholesterol-ester-5-tetra + 0.0004 cholesterol-ester-6,9,12,15,18,21-tetra + 0.0004 cholesterol-ester-6,9,12,15,18-tetraco + 0.0025 cholesterol-ester-6,9,12,15-octa + 0.0004 cholesterol-ester-6,9-octa + 0.0059 cholesterol-ester-7,10,13,16,19-docosa + 0.0014 cholesterol-ester-7,10,13,16-docosa + 0.0004 cholesterol-ester-7-hexa + 0.0004 cholesterol-ester-7-octade + 0.0004 cholesterol-ester-7-tetrade + 0.0115 cholesterol-ester-8,11,14,17-eico + 0.0004 cholesterol-ester-8,11-eico + 0.0004 cholesterol-ester-9,12,15,18,21-tetra + 0.0004 cholesterol-ester-9,12,15,18-tetraco + 0.0004 cholesterol-ester-9-eicose + 0.0004 cholesterol-ester-9-heptade + 0.0004 cholesterol-ester-9-octa + 0.0004 cholesterol-ester-9-tetrade + 0.1083 cholesterol-ester-arach + 0.025 cholesterol-ester-cis-vac + 0.0215 cholesterol-ester-dihomo-gamma + 0.0004 cholesterol-ester-docosa + 0.0004 cholesterol-ester-eico + 0.0029 cholesterol-ester-gamma-lin + 0.0004 cholesterol-ester-heneico + 0.0004 cholesterol-ester-hepta + 0.0004 cholesterol-ester-hexacosa + 0.0004 cholesterol-ester-hexecose + 0.0004 cholesterol-ester-laur + 0.1915 cholesterol-ester-lin + 0.0084 cholesterol-ester-linolen + 0.0133 cholesterol-ester-myrist + 0.0004 cholesterol-ester-nanode + 0.1545 cholesterol-ester-ol + 0.222 cholesterol-ester-palm + 0.0219 cholesterol-ester-palmn + 0.0004 cholesterol-ester-penta + 0.1498 cholesterol-ester-stea + 0.0004 cholesterol-ester-tetraco + 0.0004 cholesterol-ester-trico + 0.0004 cholesterol-ester-tridec  (lysosome)

24. HMR_5244
   165 2-lysolecithin pool + apoB100 + 7 apoE + 500 cholesterol + 1645 cholesterol-ester pool + H+ + 2165 PC-LD pool + 185 PE-LD pool + PI pool + 755 SM pool + 10385 TAG-VLDL pool -> VLDL  (endoplasmic reticulum)

25. HMR_5247
   chylomicron remnant -> 2-lysolecithin pool + apoB48 + apoE + 2 cholesterol + 3 cholesterol-ester pool + 2 H+ + PC-LD pool + PE-LD pool + PI pool + PS-LD pool + SM pool + 90 TAG-chylomicron pool  (lysosome)

26. HMR_5257
   fatty acid-LD-PC pool (liver tissue) -> 0.0005 (10Z)-heptadecenoic acid + 0.0005 (11Z,14Z)-eicosadienoic acid + 0.0005 (11Z,14Z,17Z)-eicosatrienoic acid + 0.0005 (13Z)-eicosenoic acid + 0.0005 (13Z)-octadecenoic acid + 0.0005 (13Z,16Z)-docosadienoic acid + 0.0039 (4Z,7Z,10Z,13Z,16Z)-DPA + 0.0005 (6Z,9Z)-octadecadienoic acid + 0.0005 (6Z,9Z,12Z,15Z,18Z)-TPA + 0.0005 (6Z,9Z,12Z,15Z,18Z,21Z)-THA + 0.0005 (7Z)-octadecenoic acid + 0.0005 (7Z)-tetradecenoic acid + 0.0005 (9E)-tetradecenoic acid + 0.0005 (9Z,12Z,15Z,18Z)-TTA + 0.0005 (9Z,12Z,15Z,18Z,21Z)-TPA + 0.0005 10,13,16,19-docosatetraenoic acid + 0.0005 10,13,16-docosatriynoic acid + 0.0005 12,15,18,21-tetracosatetraenoic acid + 0.0005 13,16,19-docosatrienoic acid + 0.0005 7-palmitoleic acid + 0.0005 8,11-eicosadienoic acid + 0.0005 9-eicosenoic acid + 0.0005 9-heptadecylenic acid + 0.0011 adrenic acid + 0.0709 arachidonate + 0.0005 behenic acid + 0.0005 cerotic acid + 0.0005 cis-cetoleic acid + 0.0005 cis-erucic acid + 0.0005 cis-gondoic acid + 0.0271 cis-vaccenic acid + 0.0252 DHA + 0.0228 dihomo-gamma-linolenate + 0.0056 DPA + 0.0005 eicosanoate + 0.0005 elaidate + 0.0109 EPA + 0.0036 gamma-linolenate + 0.0005 henicosanoic acid + 0.0005 lauric acid + 0.0005 lignocerate + 0.2479 linoleate + 0.0047 linolenate + 0.0005 margaric acid + 0.0005 mead acid + 0.0054 myristic acid + 0.0005 nervonic acid + 0.0005 nonadecylic acid + 0.1143 oleate + 0.0178 omega-3-arachidonic acid + 0.2781 palmitate + 0.0105 palmitolate + 0.0005 pentadecylic acid + 0.0005 physeteric acid + 0.1271 stearate + 0.0026 stearidonic acid + 0.0005 tricosanoic acid + 0.0005 tridecylic acid + 0.0005 ximenic acid  (endoplasmic reticulum)
   Evidence: PMID 16137923

27. Fatty acid pool formation and breakdown
   fatty acid pool <-> 0.0004 (10Z)-heptadecenoic acid + 0.0004 (11Z,14Z)-eicosadienoic acid + 0.0004 (11Z,14Z,17Z)-eicosatrienoic acid + 0.0004 (13Z)-eicosenoic acid + 0.0004 (13Z)-octadecenoic acid + 0.0004 (13Z,16Z)-docosadienoic acid + 0.0038 (4Z,7Z,10Z,13Z,16Z)-DPA + 0.0004 (6Z,9Z)-octadecadienoic acid + 0.0004 (6Z,9Z,12Z,15Z,18Z)-TPA + 0.0004 (6Z,9Z,12Z,15Z,18Z,21Z)-THA + 0.0004 (7Z)-octadecenoic acid + 0.0004 (7Z)-tetradecenoic acid + 0.0004 (9E)-tetradecenoic acid + 0.0004 (9Z,12Z,15Z,18Z)-TTA + 0.0004 (9Z,12Z,15Z,18Z,21Z)-TPA + 0.0004 10,13,16,19-docosatetraenoic acid + 0.0004 10,13,16-docosatriynoic acid + 0.0004 12,15,18,21-tetracosatetraenoic acid + 0.0004 13,16,19-docosatrienoic acid + 0.0004 7-palmitoleic acid + 0.0004 8,11-eicosadienoic acid + 0.0004 9-eicosenoic acid + 0.0004 9-heptadecylenic acid + 0.0014 adrenic acid + 0.1083 arachidonate + 0.0004 behenic acid + 0.0004 cerotic acid + 0.0004 cis-cetoleic acid + 0.0004 cis-erucic acid + 0.0004 cis-gondoic acid + 0.025 cis-vaccenic acid + 0.0278 DHA + 0.0215 dihomo-gamma-linolenate + 0.0059 DPA + 0.0004 eicosanoate + 0.0004 elaidate + 0.0116 EPA + 0.0029 gamma-linolenate + 0.0004 henicosanoic acid + 0.0004 lauric acid + 0.0004 lignocerate + 0.1915 linoleate + 0.0084 linolenate + 0.0004 margaric acid + 0.0004 mead acid + 0.0133 myristic acid + 0.0004 nervonic acid + 0.0004 nonadecylic acid + 0.1545 oleate + 0.0115 omega-3-arachidonic acid + 0.222 palmitate + 0.0219 palmitolate + 0.0004 pentadecylic acid + 0.0004 physeteric acid + 0.1498 stearate + 0.0025 stearidonic acid + 0.0004 tricosanoic acid + 0.0004 tridecylic acid + 0.0004 ximenic acid  (endoplasmic reticulum)

28. HMR_9022
   TAG-extraction -> 0.5 TAG-chylomicron pool + 0.5 TAG-VLDL pool  (extracellular)

29. 1-acylglycerol-3-phosphate pool formation and breakdown
   1-acylglycerol-3P pool <-> 0.0004 1-acylglycerol-3P-10,13,16,19-doco + 0.0004 1-acylglycerol-3P-10,13,16-docosa + 0.0004 1-acylglycerol-3P-10-heptade + 0.0004 1-acylglycerol-3P-11,14,17-eico + 0.0004 1-acylglycerol-3P-11,14-eicosa + 0.0004 1-acylglycerol-3P-11-docose + 0.0004 1-acylglycerol-3P-11-eico + 0.0004 1-acylglycerol-3P-12,15,18,21-tetra + 0.0004 1-acylglycerol-3P-13,16,19-doco + 0.0004 1-acylglycerol-3P-13,16-docosa + 0.0004 1-acylglycerol-3P-13-docose + 0.0004 1-acylglycerol-3P-13-eicose + 0.0004 1-acylglycerol-3P-13-octade + 0.0004 1-acylglycerol-3P-15-tetra + 0.0278 1-acylglycerol-3P-4,7,10,13,16,19-doco + 0.0038 1-acylglycerol-3P-4,7,10,13,16-docosa + 0.0116 1-acylglycerol-3P-5,8,11,14,17-eico + 0.0004 1-acylglycerol-3P-5,8,11-eico + 0.0004 1-acylglycerol-3P-5-tetrade + 0.0004 1-acylglycerol-3P-6,9,12,15,18,21-tetra + 0.0004 1-acylglycerol-3P-6,9,12,15,18-tetraco + 0.0025 1-acylglycerol-3P-6,9,12,15-octa + 0.0004 1-acylglycerol-3P-6,9-octa + 0.0059 1-acylglycerol-3P-7,10,13,16,19-docosa + 0.0014 1-acylglycerol-3P-7,10,13,16-docosa + 0.0004 1-acylglycerol-3P-7-hexade + 0.0004 1-acylglycerol-3P-7-octade + 0.0004 1-acylglycerol-3P-7-tetrade + 0.0115 1-acylglycerol-3P-8,11,14,17-eico + 0.0004 1-acylglycerol-3P-8,11-eico + 0.0004 1-acylglycerol-3P-9,12,15,18,21-tetra + 0.0004 1-acylglycerol-3P-9,12,15,18-tetraco + 0.0004 1-acylglycerol-3P-9-eicose + 0.0004 1-acylglycerol-3P-9-heptade + 0.0004 1-acylglycerol-3P-9-octade + 0.0004 1-acylglycerol-3P-9-tetrade + 0.1083 1-acylglycerol-3P-arach + 0.025 1-acylglycerol-3P-cis-vac + 0.0215 1-acylglycerol-3P-dihomo-gamma + 0.0004 1-acylglycerol-3P-docosa + 0.0004 1-acylglycerol-3P-eico + 0.0029 1-acylglycerol-3P-gamma-lin + 0.0004 1-acylglycerol-3P-heneico + 0.0004 1-acylglycerol-3P-heptade + 0.0004 1-acylglycerol-3P-hexacosa + 0.0004 1-acylglycerol-3P-hexecose + 0.0004 1-acylglycerol-3P-laur + 0.1915 1-acylglycerol-3P-lin + 0.0084 1-acylglycerol-3P-linolen + 0.0133 1-acylglycerol-3P-myrist + 0.0004 1-acylglycerol-3P-nanode + 0.1545 1-acylglycerol-3P-ol + 0.222 1-acylglycerol-3P-palm + 0.0219 1-acylglycerol-3P-palmn + 0.0004 1-acylglycerol-3P-pentade + 0.1498 1-acylglycerol-3P-stea + 0.0004 1-acylglycerol-3P-tetraco + 0.0004 1-acylglycerol-3P-trico + 0.0004 1-acylglycerol-3P-tridec  (cytosol)

30. HMR_0555
   0.0001 1-acylglycerol-3P-10,13,16,19-doco + 0.0001 1-acylglycerol-3P-10,13,16-docosa + 0.0001 1-acylglycerol-3P-10-heptade + 0.0001 1-acylglycerol-3P-11,14,17-eico + 0.0001 1-acylglycerol-3P-11,14-eicosa + 0.0001 1-acylglycerol-3P-11-docose + 0.0001 1-acylglycerol-3P-11-eico + 0.0001 1-acylglycerol-3P-12,15,18,21-tetra + 0.0001 1-acylglycerol-3P-13,16,19-doco + 0.0001 1-acylglycerol-3P-13,16-docosa + 0.0001 1-acylglycerol-3P-13-docose + 0.0001 1-acylglycerol-3P-13-eicose + 0.0001 1-acylglycerol-3P-13-octade + 0.0001 1-acylglycerol-3P-15-tetra + 0.0005 1-acylglycerol-3P-4,7,10,13,16,19-doco + 0.0001 1-acylglycerol-3P-4,7,10,13,16-docosa + 0.0013 1-acylglycerol-3P-5,8,11,14,17-eico + 0.0001 1-acylglycerol-3P-5,8,11-eico + 0.0001 1-acylglycerol-3P-5-tetrade + 0.0001 1-acylglycerol-3P-6,9,12,15,18,21-tetra + 0.0001 1-acylglycerol-3P-6,9,12,15,18-tetraco + 0.0028 1-acylglycerol-3P-6,9,12,15-octa + 0.0001 1-acylglycerol-3P-6,9-octa + 0.0017 1-acylglycerol-3P-7,10,13,16,19-docosa + 0.0001 1-acylglycerol-3P-7,10,13,16-docosa + 0.0286 1-acylglycerol-3P-7-hexade + 0.0001 1-acylglycerol-3P-7-octade + 0.0001 1-acylglycerol-3P-7-tetrade + 0.0001 1-acylglycerol-3P-8,11,14,17-eico + 0.0001 1-acylglycerol-3P-8,11-eico + 0.0001 1-acylglycerol-3P-9,12,15,18,21-tetra + 0.0001 1-acylglycerol-3P-9,12,15,18-tetraco + 0.0001 1-acylglycerol-3P-9-eicose + 0.0001 1-acylglycerol-3P-9-heptade + 0.0001 1-acylglycerol-3P-9-octade + 0.0001 1-acylglycerol-3P-9-tetrade + 0.0024 1-acylglycerol-3P-arach + 0.0208 1-acylglycerol-3P-cis-vac + 0.0013 1-acylglycerol-3P-dihomo-gamma + 0.0001 1-acylglycerol-3P-docosa + 0.0001 1-acylglycerol-3P-eico + 0.0048 1-acylglycerol-3P-gamma-lin + 0.0001 1-acylglycerol-3P-heneico + 0.0001 1-acylglycerol-3P-heptade + 0.0001 1-acylglycerol-3P-hexacosa + 0.0001 1-acylglycerol-3P-hexecose + 0.0001 1-acylglycerol-3P-laur + 0.0741 1-acylglycerol-3P-lin + 0.0037 1-acylglycerol-3P-linolen + 0.0096 1-acylglycerol-3P-myrist + 0.0001 1-acylglycerol-3P-nanode + 0.122 1-acylglycerol-3P-ol + 0.64 1-acylglycerol-3P-palm + 0.0001 1-acylglycerol-3P-palmn + 0.0001 1-acylglycerol-3P-pentade + 0.082 1-acylglycerol-3P-stea + 0.0001 1-acylglycerol-3P-tetraco + 0.0001 1-acylglycerol-3P-trico + 0.0001 1-acylglycerol-3P-tridec -> 1-acylglycerol-3P-LD-TG1 pool (liver tissue)  (cytosol)
   Evidence: PMID 16137923

31. HMR_0556
   0.0005 1-acylglycerol-3P-10,13,16,19-doco + 0.0005 1-acylglycerol-3P-10,13,16-docosa + 0.0005 1-acylglycerol-3P-10-heptade + 0.0005 1-acylglycerol-3P-11,14,17-eico + 0.0005 1-acylglycerol-3P-11,14-eicosa + 0.0005 1-acylglycerol-3P-11-docose + 0.0005 1-acylglycerol-3P-11-eico + 0.0005 1-acylglycerol-3P-12,15,18,21-tetra + 0.0005 1-acylglycerol-3P-13,16,19-doco + 0.0005 1-acylglycerol-3P-13,16-docosa + 0.0005 1-acylglycerol-3P-13-docose + 0.0005 1-acylglycerol-3P-13-eicose + 0.0005 1-acylglycerol-3P-13-octade + 0.0005 1-acylglycerol-3P-15-tetra + 0.0252 1-acylglycerol-3P-4,7,10,13,16,19-doco + 0.0039 1-acylglycerol-3P-4,7,10,13,16-docosa + 0.0109 1-acylglycerol-3P-5,8,11,14,17-eico + 0.0005 1-acylglycerol-3P-5,8,11-eico + 0.0005 1-acylglycerol-3P-5-tetrade + 0.0005 1-acylglycerol-3P-6,9,12,15,18,21-tetra + 0.0005 1-acylglycerol-3P-6,9,12,15,18-tetraco + 0.0026 1-acylglycerol-3P-6,9,12,15-octa + 0.0005 1-acylglycerol-3P-6,9-octa + 0.0056 1-acylglycerol-3P-7,10,13,16,19-docosa + 0.0011 1-acylglycerol-3P-7,10,13,16-docosa + 0.0105 1-acylglycerol-3P-7-hexade + 0.0005 1-acylglycerol-3P-7-octade + 0.0005 1-acylglycerol-3P-7-tetrade + 0.0178 1-acylglycerol-3P-8,11,14,17-eico + 0.0005 1-acylglycerol-3P-8,11-eico + 0.0005 1-acylglycerol-3P-9,12,15,18,21-tetra + 0.0005 1-acylglycerol-3P-9,12,15,18-tetraco + 0.0005 1-acylglycerol-3P-9-eicose + 0.0005 1-acylglycerol-3P-9-heptade + 0.0005 1-acylglycerol-3P-9-octade + 0.0005 1-acylglycerol-3P-9-tetrade + 0.0709 1-acylglycerol-3P-arach + 0.0271 1-acylglycerol-3P-cis-vac + 0.0228 1-acylglycerol-3P-dihomo-gamma + 0.0005 1-acylglycerol-3P-docosa + 0.0005 1-acylglycerol-3P-eico + 0.0036 1-acylglycerol-3P-gamma-lin + 0.0005 1-acylglycerol-3P-heneico + 0.0005 1-acylglycerol-3P-heptade + 0.0005 1-acylglycerol-3P-hexacosa + 0.0005 1-acylglycerol-3P-hexecose + 0.0005 1-acylglycerol-3P-laur + 0.2479 1-acylglycerol-3P-lin + 0.0047 1-acylglycerol-3P-linolen + 0.0054 1-acylglycerol-3P-myrist + 0.0005 1-acylglycerol-3P-nanode + 0.1143 1-acylglycerol-3P-ol + 0.2781 1-acylglycerol-3P-palm + 0.0005 1-acylglycerol-3P-palmn + 0.0005 1-acylglycerol-3P-pentade + 0.1271 1-acylglycerol-3P-stea + 0.0005 1-acylglycerol-3P-tetraco + 0.0005 1-acylglycerol-3P-trico + 0.0005 1-acylglycerol-3P-tridec -> 1-acylglycerol-3P-LD-PC pool (liver tissue)  (cytosol)
   Evidence: PMID 16137924

32. HMR_0557
   0.0005 1-acylglycerol-3P-10,13,16,19-doco + 0.0005 1-acylglycerol-3P-10,13,16-docosa + 0.0005 1-acylglycerol-3P-10-heptade + 0.0005 1-acylglycerol-3P-11,14,17-eico + 0.0005 1-acylglycerol-3P-11,14-eicosa + 0.0005 1-acylglycerol-3P-11-docose + 0.0005 1-acylglycerol-3P-11-eico + 0.0005 1-acylglycerol-3P-12,15,18,21-tetra + 0.0005 1-acylglycerol-3P-13,16,19-doco + 0.0005 1-acylglycerol-3P-13,16-docosa + 0.0005 1-acylglycerol-3P-13-docose + 0.0005 1-acylglycerol-3P-13-eicose + 0.0005 1-acylglycerol-3P-13-octade + 0.0005 1-acylglycerol-3P-15-tetra + 0.0459 1-acylglycerol-3P-4,7,10,13,16,19-doco + 0.0052 1-acylglycerol-3P-4,7,10,13,16-docosa + 0.0221 1-acylglycerol-3P-5,8,11,14,17-eico + 0.0005 1-acylglycerol-3P-5,8,11-eico + 0.0005 1-acylglycerol-3P-5-tetrade + 0.0005 1-acylglycerol-3P-6,9,12,15,18,21-tetra + 0.0005 1-acylglycerol-3P-6,9,12,15,18-tetraco + 0.0025 1-acylglycerol-3P-6,9,12,15-octa + 0.0005 1-acylglycerol-3P-6,9-octa + 0.0067 1-acylglycerol-3P-7,10,13,16,19-docosa + 0.0007 1-acylglycerol-3P-7,10,13,16-docosa + 0.0327 1-acylglycerol-3P-7-hexade + 0.0005 1-acylglycerol-3P-7-octade + 0.0005 1-acylglycerol-3P-7-tetrade + 0.0163 1-acylglycerol-3P-8,11,14,17-eico + 0.0005 1-acylglycerol-3P-8,11-eico + 0.0005 1-acylglycerol-3P-9,12,15,18,21-tetra + 0.0005 1-acylglycerol-3P-9,12,15,18-tetraco + 0.0005 1-acylglycerol-3P-9-eicose + 0.0005 1-acylglycerol-3P-9-heptade + 0.0005 1-acylglycerol-3P-9-octade + 0.0005 1-acylglycerol-3P-9-tetrade + 0.2125 1-acylglycerol-3P-arach + 0.0285 1-acylglycerol-3P-cis-vac + 0.0411 1-acylglycerol-3P-dihomo-gamma + 0.0005 1-acylglycerol-3P-docosa + 0.0005 1-acylglycerol-3P-eico + 0.0011 1-acylglycerol-3P-gamma-lin + 0.0005 1-acylglycerol-3P-heneico + 0.0005 1-acylglycerol-3P-heptade + 0.0005 1-acylglycerol-3P-hexacosa + 0.0005 1-acylglycerol-3P-hexecose + 0.0005 1-acylglycerol-3P-laur + 0.1312 1-acylglycerol-3P-lin + 0.0166 1-acylglycerol-3P-linolen + 0.0319 1-acylglycerol-3P-myrist + 0.0005 1-acylglycerol-3P-nanode + 0.0619 1-acylglycerol-3P-ol + 0.1243 1-acylglycerol-3P-palm + 0.0005 1-acylglycerol-3P-palmn + 0.0005 1-acylglycerol-3P-pentade + 0.1983 1-acylglycerol-3P-stea + 0.0005 1-acylglycerol-3P-tetraco + 0.0005 1-acylglycerol-3P-trico + 0.0005 1-acylglycerol-3P-tridec -> 1-acylglycerol-3P-LD-PE pool (liver tissue)  (cytosol)
   Evidence: PMID 16137925

Subsystem: Pool reactions